Thiamine diphosphate biosynthesis in Rhodopila globiformis

Class: Cofactor biosynthesis. Proteins placed by automatic annotation (unreviewed entries).

Sub-pathway: thiamine phosphate from 4-amino-2-methyl-5-diphosphomethylpyrimidine and 4-methyl-5-(2-phosphoethyl)-thiazole
Step 1 of 1: thiamine phosphate synthase (EC 2.5.1.3). Genes: thiE (CCS01_16450, A0A2S6NB16)
  4-methyl-5-(2-phosphooxyethyl)-thiazole + 4-amino-2-methyl-5-(diphosphooxymethyl)pyrimidine + H(+) = thiamine phosphate + diphosphate [RHEA:22328]
  2-[(2R,5Z)-2-carboxy-4-methylthiazol-5(2H)-ylidene]ethyl phosphate + 4-amino-2-methyl-5-(diphosphooxymethyl)pyrimidine + 2 H(+) = thiamine phosphate + CO2 + diphosphate [RHEA:47844]
  2-(2-carboxy-4-methylthiazol-5-yl)ethyl phosphate + 4-amino-2-methyl-5-(diphosphooxymethyl)pyrimidine + 2 H(+) = thiamine phosphate + CO2 + diphosphate [RHEA:47848]

Sub-pathway: thiamine diphosphate from thiamine phosphate
Step 1 of 1: thiamine-phosphate kinase (EC 2.7.4.16). Genes: thiL (CCS01_02435, A0A2S6NN60)
  thiamine phosphate + ATP = thiamine diphosphate + ADP [RHEA:15913]

Not placed at a step:
Member: phosphomethylpyrimidine synthase (EC 4.1.99.17). Genes: thiC (CCS01_18250, A0A2S6N8S6)
  5-amino-1-(5-phospho-beta-D-ribosyl)imidazole + S-adenosyl-L-methionine = 4-amino-2-methyl-5-(phosphooxymethyl)pyrimidine + CO + 5'-deoxyadenosine + formate + L-methionine + 3 H(+) [RHEA:24840]
Member: thiazole synthase (EC 2.8.1.10). Genes: thiG (CCS01_28290, A0A2S6MXF5)
  [ThiS sulfur-carrier protein]-C-terminal-Gly-aminoethanethioate + 2-iminoacetate + 1-deoxy-D-xylulose 5-phosphate = [ThiS sulfur-carrier protein]-C-terminal Gly-Gly + 2-[(2R,5Z)-2-carboxy-4-methylthiazol-5(2H)-ylidene]ethyl phosphate + 2 H2O + H(+) [RHEA:26297]
Other members. Genes: CCS01_24610 (A0A2S6N0Y6)
